N(7)-methylguanine-tRNA biosynthesis in Serratia odorifera DSM 4582

Class: tRNA modification. Proteins placed by automatic annotation (unreviewed entries).

Member: tRNA (guanine(46)-N(7))-methyltransferase (EC 2.1.1.33). Genes: trmB (HMPREF0758_2107, D4E1Q7)
  guanosine(46) in tRNA + S-adenosyl-L-methionine = N(7)-methylguanosine(46) in tRNA + S-adenosyl-L-homocysteine [RHEA:42708]
